A KEGG organism pathway
Organism: Cystobacter fuscus (Prokaryotes > Bacteria > Myxococcota > Cystobacter)
Genes are placed on KEGG's reference pathway by orthology. The organism may not use every step.

## Reaction sequence 1
1) L-Histidine => Urocanate. L-Histidine <=> Urocanate + Ammonia (R01168, EC 4.3.1.3). Catalysed by histidine ammonia-lyase: CYFUS_004306.
2) Urocanate => 4-Imidazolone-5-propanoate. 4-Imidazolone-5-propanoate <=> Urocanate + H2O (R02914, EC 4.2.1.49). Catalysed by urocanate hydratase: CYFUS_005657.
3) 4-Imidazolone-5-propanoate => N-Formimino-L-glutamate. 4-Imidazolone-5-propanoate + H2O <=> N-Formimino-L-glutamate (R02288, EC 3.5.2.7). Catalysed by imidazolonepropionase: CYFUS_005658.
4) N-Formimino-L-glutamate => N-Formyl-L-glutamate. N-Formimino-L-glutamate + H2O <=> N-Formyl-L-glutamate + Ammonia (R02286, EC 3.5.3.13). Catalysed by formimidoylglutamate deiminase: CYFUS_002094.
5) N-Formyl-L-glutamate => L-Glutamate. N-Formyl-L-glutamate + H2O <=> Formate + L-Glutamate (R00525, EC 3.5.1.68). Catalysed by N-formylglutamate deformylase: CYFUS_002093.

## Reaction sequence 2 (genes listed for only part of it)
1) 5-Phospho-alpha-D-ribose 1-diphosphate <=> 1-(5-Phospho-D-ribosyl)-ATP. 1-(5-Phospho-D-ribosyl)-ATP + Diphosphate <=> ATP + 5-Phospho-alpha-D-ribose 1-diphosphate (R01071, EC 2.4.2.17). Catalysed by ATP phosphoribosyltransferase: CYFUS_003742.
2) 1-(5-Phospho-D-ribosyl)-ATP => Phosphoribosyl-AMP. 1-(5-Phospho-D-ribosyl)-ATP + H2O <=> Phosphoribosyl-AMP + Diphosphate (R04035, EC 3.6.1.31). Catalysed by phosphoribosyl-AMP cyclohydrolase / phosphoribosyl-ATP pyrophosphohydrolase: CYFUS_003750.
3) Phosphoribosyl-AMP => 5-(5-Phospho-D-ribosylaminoformimino)-1-(5-phosphoribosyl)-imidazole-4-carboxamide. Phosphoribosyl-AMP + H2O <=> 5-(5-Phospho-D-ribosylaminoformimino)-1-(5-phosphoribosyl)-imidazole-4-carboxamide (R04037, EC 3.5.4.19). Catalysed by phosphoribosyl-AMP cyclohydrolase / phosphoribosyl-ATP pyrophosphohydrolase: CYFUS_003750.
4) 5-(5-Phospho-D-ribosylaminoformimino)-1-(5-phosphoribosyl)-imidazole-4-carboxamide => N-(5'-Phospho-D-1'-ribulosylformimino)-5-amino-1-(5''-phospho-D-ribosyl)-4-imidazolecarboxamide. Reaction R04640. No gene is listed for this step.
5) N-(5'-Phospho-D-1'-ribulosylformimino)-5-amino-1-(5''-phospho-D-ribosyl)-4-imidazolecarboxamide => D-erythro-1-(Imidazol-4-yl)glycerol 3-phosphate. N-(5'-Phospho-D-1'-ribulosylformimino)-5-amino-1-(5''-phospho-D-ribosyl)-4-imidazolecarboxamide + L-Glutamine <=> D-erythro-1-(Imidazol-4-yl)glycerol 3-phosphate + 1-(5'-Phosphoribosyl)-5-amino-4-imidazolecarboxamide + L-Glutamate (R04558, EC 4.3.2.10). Catalysed by imidazole glycerol-phosphate synthase subunit HisF: CYFUS_003748; imidazole glycerol-phosphate synthase subunit HisH: CYFUS_003745.
6) D-erythro-1-(Imidazol-4-yl)glycerol 3-phosphate => 3-(Imidazol-4-yl)-2-oxopropyl phosphate. D-erythro-1-(Imidazol-4-yl)glycerol 3-phosphate <=> 3-(Imidazol-4-yl)-2-oxopropyl phosphate + H2O (R03457, EC 4.2.1.19). Catalysed by imidazoleglycerol-phosphate dehydratase: CYFUS_003747.
7) 3-(Imidazol-4-yl)-2-oxopropyl phosphate <=> L-Histidinol phosphate. L-Histidinol phosphate + 2-Oxoglutarate <=> 3-(Imidazol-4-yl)-2-oxopropyl phosphate + L-Glutamate (R03243, EC 2.6.1.9). Catalysed by histidinol-phosphate aminotransferase: CYFUS_003744, CYFUS_006224.
8) L-Histidinol phosphate => L-Histidinol. L-Histidinol phosphate + H2O <=> L-Histidinol + Orthophosphate (R03013, EC 3.1.3.15). Catalysed by histidinol-phosphatase: CYFUS_003749.
9) L-Histidinol => L-Histidinal. L-Histidinol + NAD+ <=> L-Histidinal + NADH + H+ (R03012, EC 1.1.1.23). Catalysed by histidinol dehydrogenase: CYFUS_003743.
10) L-Histidinal => L-Histidine. L-Histidinal + H2O + NAD+ <=> L-Histidine + NADH + H+ (R01163, EC 1.1.1.23). Catalysed by histidinol dehydrogenase: CYFUS_003743.

## Reaction sequence 3 (genes listed for only part of it)
1) L-Glutamate + L-Cysteine => gamma-L-Glutamyl-L-cysteine. ATP + L-Glutamate + L-Cysteine <=> ADP + Orthophosphate + gamma-L-Glutamyl-L-cysteine (R00894, EC 6.3.2.2). Catalysed by glutamate---cysteine ligase: CYFUS_008063.
2) New starting compound: L-Histidine => Hercynine. L-Histidine + 3 S-Adenosyl-L-methionine + H+ <=> Hercynine + 3 S-Adenosyl-L-homocysteine (R01169, EC 2.1.1.44). Catalysed by L-histidine Nalpha-methyltransferase: CYFUS_009890.
3) gamma-L-Glutamyl-L-cysteine + Hercynine => gamma-L-Glutamyl-S-(hercyn-2-yl)-L-cysteine S-oxide. Hercynine + gamma-L-Glutamyl-L-cysteine + Oxygen <=> gamma-L-Glutamyl-S-(hercyn-2-yl)-L-cysteine S-oxide + H2O (R11013, EC 1.14.99.50). Catalysed by gamma-glutamyl hercynylcysteine S-oxide synthase: CYFUS_009889.
4) gamma-L-Glutamyl-S-(hercyn-2-yl)-L-cysteine S-oxide => S-(Hercyn-2-yl)-L-cysteine S-oxide. Reaction R11021. No gene is listed for this step.
5) S-(Hercyn-2-yl)-L-cysteine S-oxide => Ergothioneine. Reaction R11023. No gene is listed for this step.

## Further reactions
* Imidazole-4-acetaldehyde => Imidazole-4-acetate. Imidazole-4-acetaldehyde + NAD+ + H2O <=> Imidazole-4-acetate + NADH + H+ (R04065, EC 1.2.1.3). Catalysed by aldehyde dehydrogenase (NAD+): CYFUS_000874, CYFUS_003329.
* N-Methylhistamine => Methylimidazole acetaldehyde. N-Methylhistamine + H2O + Oxygen <=> Methylimidazole acetaldehyde + Ammonia + Hydrogen peroxide (R04674, EC 1.4.3.4). Catalysed by monoamine oxidase: CYFUS_003186.

Name of this pathway: Histidine metabolism - Cystobacter fuscus
KEGG pathway cfus00340
Class: Metabolism > Amino acid metabolism

## Modules complete in this genome
* Histidine degradation, histidine => N-formiminoglutamate => glutamate (M00045)
